# Phosphotransferase system (PTS) - Legionella spiritensis
KEGG pathway lss02060
Organism: Legionella spiritensis (Prokaryotes > Bacteria > other Gammaproteobacteria > Legionella)
Derived from the reference map by orthology, which does not show that the pathway is active here.
Class: Environmental Information Processing > Membrane transport

The phosphoenolpyruvate (PEP)-dependent phosphotransferase system (PTS) is a major mechanism used by bacteria for uptake of carbohydrates, particularly hexoses, hexitols, and disaccharides, where the source of energy is from PEP. The PTS consists of two general components, enzyme I (EI) and histidine phosphocarrier protein (HPr), and of membrane-bound sugar specific permeases (enzymes II). Each enzyme II (EII) complex consists of one or two hydrophobic integral membrane domains (domains C and D) and two hydrophilic domains (domains A and B). EII complexes may exist as distinct proteins or as a single multidomain protein. The PTS catalyzes the uptake of carbohydrates and their conversion into their respective phosphoesters during transport. There are four successive phosphoryl transfers in the PTS. Initial autophosphorylation of EI, using PEP as a substrate, is followed by transfer of the phosphoryl group from EI to HPr. EIIA catalyzes the self-phosphoryl transfer from HPr after which the phosphoryl group is transferred to histidine or cysteine residues of EIIB. The sugar is transported through the membrane-bound EIIC and is phosphorylated by the appropriate sugar-specific EIIB.

Interactions and regulation (reference wiring, genes placed by orthology)
ptsP activates ptsH by phosphorylation.
ptsH activates ptsN by phosphorylation.
Nitrogen is linked to ptsN (relation type not given).

Genes
ptsP (NCTC12082_02143): phosphotransferase system, enzyme I, PtsP [K08484; EC 2.7.3.9]
ptsH (NCTC12082_02657): sugar transport PTS system phosphocarrier HPr protein [K08485]
ptsN (NCTC12082_02658): Nitrogen regulatory protein [K02806; EC 2.7.1.-]
